Carbohydrate-active enzymes of one genome, by CAZy family (locus or protein name [GenBank protein]).
Glycoside Hydrolases (GH) in 31 proteins; GlycosylTransferases (GT) in 37 proteins; Polysaccharide Lyases (PL) in 4 proteins; Carbohydrate Esterases (CE) in 3 proteins; Carbohydrate-Binding Modules (CBM) in 8 proteins

GH3
  PcP3B5_19230 (NagZ) [AMO75377.1]
  PcP3B5_16540 (BglX) [AMO75120.1]
GH13
  PcP3B5_27440 (TreY) [AMO76178.1]
  PcP3B5_27320 (Glge2) [AMO76166.1]
  PcP3B5_27330 (TreS) [AMO76167.1]
GH15
  PcP3B5_29690 [AMO76391.1]
GH17
  PcP3B5_45410 [AMO77937.1]
GH17+GT2
  PcP3B5_47830 (BcsA) [AMO78170.1]
GH19
  PcP3B5_07090 [AMO74213.1]
GH23
  PcP3B5_49560 (Mltf_2) [AMO78343.1]
  PcP3B5_20190 (Mltf_1) [AMO75471.1]
  PcP3B5_19070 (Slt_1) [AMO75361.1]
  PcP3B5_35260 (Slt_2) [AMO76943.1]
GH23+CBM50+CBM50+CBM50
  PcP3B5_22170 (MltD) [AMO75659.1]
GH24
  PcP3B5_03200 (RrrD) [AMO73832.1]
GH50
  PcP3B5_14460 [AMO74920.1]
GH73
  PcP3B5_16130 (FlgJ) [AMO75079.1]
GH77
  PcP3B5_27450 (MalQ) [AMO76179.1]
GH103
  PcP3B5_08850 (Mltb_1) [AMO74373.1]
  PcP3B5_08970 (Mltb_2) [AMO74385.1]
  PcP3B5_11850 (Mltb_3) [AMO74665.1]
  PcP3B5_41850 (Mltb_4) [AMO77586.1]
GH104
  PcP3B5_46010 [AMO77993.1]
GH186
  PcP3B5_58330 (MdoG) [AMO79196.1]
GHnc
  PcP3B5_26100 [AMO76046.1]
  PcP3B5_19690 [AMO75422.1]
  PcP3B5_08860 [AMO74374.1]
GT2
  PcP3B5_57550 (Epse_4) [AMO79118.1]
  PcP3B5_10980 (ArnC) [AMO74578.1]
  PcP3B5_05240 [AMO74032.1]
  PcP3B5_50690 [AMO78455.1]
  PcP3B5_27000 [AMO76134.1]
  PcP3B5_58320 (OpgH) [AMO79195.1]
  PcP3B5_59070 (fragment) [AMO79267.1]
  PcP3B5_18670 (PgaC) [AMO75323.1]
GT2+GT2
  PcP3B5_16220 (TuaG) [AMO75088.1]
GT4
  PcP3B5_01770 [AMO73690.1]
  PcP3B5_01680 (Msha_1) [AMO73681.1]
  PcP3B5_01670 [AMO73680.1]
  PcP3B5_48000 (PglA) [AMO78187.1]
  PcP3B5_57630 (RfaG) [AMO79126.1]
  PcP3B5_51260 (Mgta_3) [AMO78510.1]
  PcP3B5_57570 (PglJ) [AMO79120.1]
  PcP3B5_44980 (Mgta_2) [AMO77894.1]
  PcP3B5_01780 [AMO73691.1]
  PcP3B5_01690 [AMO73682.1]
GT4+GT4
  PcP3B5_59150 (Msha_2) [AMO79275.1]
GT5
  PcP3B5_27470 (GlgA) [AMO76181.1]
GT9
  PcP3B5_57650 (RfaF) [AMO79128.1]
  PcP3B5_57640 (RfaC) [AMO79127.1]
GT19
  PcP3B5_47590 (LpxB) [AMO78147.1]
GT20
  PcP3B5_29700 (OtsA) [AMO76392.1]
GT28
  PcP3B5_12210 (MurG) [AMO74699.1]
GT30
  PcP3B5_57410 (WaaA) [AMO79104.1]
GT35
  PcP3B5_27270 (MalP) [AMO76161.1]
GT51
  PcP3B5_53750 (MrcB) [AMO78752.1]
  PcP3B5_57960 (MrcA) [AMO79159.1]
  PcP3B5_05170 (Pbpg_1) [AMO74025.1]
GT83
  PcP3B5_10950 (Arnt_1) [AMO74575.1]
GT104
  PcP3B5_20330 [AMO75483.1]
GT119
  PcP3B5_12200 (FtsW) [AMO74698.1]
  PcP3B5_08840 (MrdB) [AMO74372.1]
GT121
  PcP3B5_57540 [AMO79117.1]
PL5
  PcP3B5_50750 (AlgL) [AMO78461.1]
PL7
  PcP3B5_39150 (AlyA) [AMO77326.1]
  PcP3B5_41860 [AMO77587.1]
  PcP3B5_13130 [AMO74789.1]
CE4
  PcP3B5_39620 (PgdA) [AMO77372.1]
CE4+GH153
  PcP3B5_18660 (PgaB) [AMO75322.1]
CE11
  PcP3B5_12280 (LpxC) [AMO74705.1]
CBM48+GH13
  PcP3B5_27340 (GlgB) [AMO76168.1]
  PcP3B5_27420 (GlgX) [AMO76176.1]
  PcP3B5_27460 (TreZ) [AMO76180.1]
CBM50
  PcP3B5_04910 [AMO73999.1]
  PcP3B5_00340 [AMO73549.1]
  PcP3B5_47390 (NlpD) [AMO78127.1]
  PcP3B5_57040 (Amic_3) [AMO79068.1]

This is Pseudomonas citronellolis P3B5.